AMP biosynthesis via de novo pathway in Paracoccus haematequi

Class: Purine metabolism. Proteins placed by automatic annotation (unreviewed entries).

Sub-pathway: AMP from IMP
Step 1 of 2: adenylosuccinate synthase (EC 6.3.4.4). Genes: purA (PARHAE_02837, A0A3S4D0F2)
  IMP + L-aspartate + GTP = N(6)-(1,2-dicarboxyethyl)-AMP + GDP + phosphate + 2 H(+) [RHEA:15753]
Step 2 of 2: adenylosuccinate lyase (EC 4.3.2.2). Genes: purB (PARHAE_02551, A0A3S4CK65)
  N(6)-(1,2-dicarboxyethyl)-AMP = fumarate + AMP [RHEA:16853]
  (2S)-2-[5-amino-1-(5-phospho-beta-D-ribosyl)imidazole-4-carboxamido]succinate = 5-amino-1-(5-phospho-beta-D-ribosyl)imidazole-4-carboxamide + fumarate [RHEA:23920]
